Molybdopterin biosynthesis in Paenibacillus algicola

Class: Cofactor biosynthesis. Proteins placed by automatic annotation (unreviewed entries).

Member: molybdopterin molybdotransferase (EC 2.10.1.1). Genes: E6C60_2103 (A0A4P8XK85)
  adenylyl-molybdopterin + molybdate = Mo-molybdopterin + AMP + H(+) [RHEA:35047]
Member: GTP 3',8-cyclase (EC 4.1.99.22). Genes: moaA (E6C60_3932, A0A4P8XP02)
  GTP + AH2 + S-adenosyl-L-methionine = (8S)-3',8-cyclo-7,8-dihydroguanosine 5'-triphosphate + 5'-deoxyadenosine + L-methionine + A + H(+) [RHEA:49576]
Member: cyclic pyranopterin monophosphate synthase (EC 4.6.1.17). Genes: moaC (E6C60_3330, A0A4P8XQN7)
  (8S)-3',8-cyclo-7,8-dihydroguanosine 5'-triphosphate = cyclic pyranopterin phosphate + diphosphate [RHEA:49580]
Other members. Genes: E6C60_2411 (A0A4P8XL70)
